Reactions with no subsystem in Aureococcus anophagefferens (part 2 of 8)
Subsystem of phaeogem Aureococcus anophagefferens, a genome-scale metabolic model of Aureococcus anophagefferens. It holds 1074 reactions and 2971 genes.

158. 3.1.11.1-RXN
   a deoxyribonucleic acid + H2O => a deoxyribonucleic acid + a 2'-deoxyribonucleoside 5'-monophosphate  (cytosol)
   Genes: (EGB08624) or (EGB06366) or (EGB02507) or (EGB10403) or (EGB01996)

159. DNA-DIRECTED-DNA-POLYMERASE-RXN
   a 2'-deoxyribonucleoside 5'-triphosphate + a deoxyribonucleic acid => diphosphate + a deoxyribonucleic acid  (cytosol)
   Genes: (EGB11993) or (EGB03411) or (EGB08239) or (EGB07866) or (EGB10393) or (EGB06300) or (EGB03427) or (EGB10491) or (EGB03654 and EGB02267) or (EGB09267) or (EGB12502) or (EGB12239) or (EGB12783) or (EGB03606) or (EGB05624) or (EGB03502) or (EGB05083) or (EGB07280) or (EGB09316 and EGB05492) or (EGB05577) or (EGB05527) or (EGB12718) or (EGB02334) or (EGB08340 and EGB02712 and EGB10233) or (EGB02868) or (EGB11740 and EGB11739) or (EGB07226) or (EGB12239 and EGB12238) or (EGB07614) or (EGB05287) or (EGB02556) or (EGB12238) or (EGB07533 and EGB06309) or (EGB09014) or (EGB04418) or (EGB05205) or (EGB02408) or (EGB02605) or (EGB11078) or (EGB04417) or (EGB02706)

160. RNA-directed DNA polymerase
   a 2'-deoxyribonucleoside 5'-triphosphate + a deoxyribonucleic acid => diphosphate + a deoxyribonucleic acid  (cytosol)
   Genes: (EGB10576) or (EGB10381) or (EGB08621)

161. RXN-20927
   a deoxyribonucleic acid + a 2'-deoxyribonucleoside 5'-triphosphate => a deoxyribonucleic acid + 2 phosphate  (cytosol)
   Genes: (EGB03502) or (EGB05083) or (EGB08239) or (EGB07280) or (EGB10491) or (EGB06300) or (EGB03606) or (EGB09316 and EGB05492) or (EGB12239) or (EGB10393) or (EGB05577) or (EGB03427) or (EGB03411) or (EGB05624) or (EGB09267) or (EGB07866) or (EGB12783) or (EGB05527) or (EGB11993) or (EGB12718) or (EGB02334) or (EGB08340 and EGB02712 and EGB10233) or (EGB03654 and EGB02267) or (EGB02868) or (EGB11740 and EGB11739) or (EGB12502) or (EGB07614) or (EGB05287) or (EGB02556) or (EGB12239 and EGB12238) or (EGB12238) or (EGB07226) or (EGB07533 and EGB06309) or (EGB09014) or (EGB04418) or (EGB05205) or (EGB02408) or (EGB02605) or (EGB11078) or (EGB04417) or (EGB02706)

162. RXN0-4961
   a deoxyribonucleic acid + H2O => a 2'-deoxyribonucleoside 5'-monophosphate  (cytosol)
   Genes: EGB03606

163. DNA joinase
   a 5'-phospho-[DNA] + a [DNA]-3'-hydroxyl + NAD+ => a deoxyribonucleic acid + AMP + β-nicotinamide D-ribonucleotide + H+  (cytosol)
   Genes: (EGB05857) or (EGB09393) or (EGB09741) or (EGB10375) or (EGB10545)

164. RXN-15712
   a 5'-phospho-[DNA] + ADP + a [DNA]-3'-hydroxyl => a deoxyribonucleic acid + AMP + phosphate  (cytosol)
   Genes: (EGB05857) or (EGB09393) or (EGB09741) or (EGB10375) or (EGB10545)

165. RXN-15713
   a [DNA]-3'-hydroxyl + a 5'-phospho-[DNA] + GTP => a deoxyribonucleic acid + GMP + diphosphate  (cytosol)
   Genes: (EGB05857) or (EGB09393) or (EGB09741) or (EGB10375) or (EGB10545)

166. NADH:guanosine-5'-phosphate oxidoreductase(deaminating)
   GMP + NADPH + 2 H+ => IMP + ammonium + NADP+  (cytosol)
   Genes: EGB12848

167. oxidized purine nucleobase lesion DNA N-glycosylase
   a ring-opened 7-methylguanine in DNA + H2O => 2,6-diamino-4-hydroxy-5-(N-methyl)formamidopyrimidine + a 5'-phospho-[DNA] + a [DNA]-nucleotide-3'-phosphate + 4-oxo-2-pentenal + 2 H+  (cytosol)
   Genes: (EGB06804) or (EGB08460) or (EGB07527) or (EGB08194) or (EGB10022) or (EGB06900)

168. cis-stilbene-oxide hydrolase
   cis-stilbene oxide + H2O => (1R,2R)-1,2-diphenylethane-1,2-diol  (cytosol)
   Genes: (EGB04281 and EGB03799) or (EGB10616)

169. 3.4.11.1-RXN
   a peptide with an N-terminal Xaa-L-proline + H2O => a proteinogenic amino acid + a peptide with an N-terminal L-proline + H+  (cytosol)
   Genes: (EGB10443) or (EGB08571) or (EGB06991) or (EGB12085) or (EGB07216) or (EGB02975 and EGB10960 and EGB11718) or (EGB03036 and EGB04544) or (EGB01921 and EGB03376 and EGB02019) or (EGB02393) or (EGB06717)

170. L-ornithine 5-aminotransferase
   L-ornithine + a 2-oxo carboxylate <=> a proteinogenic amino acid + L-glutamate-5-semialdehyde  (cytosol)
   Genes: (EGB07547) or (EGB07202)

171. Pro-X aminopeptidase
   a peptide with an N-terminal L-proline + H2O => L-proline + a peptide  (cytosol)
   Genes: (EGB06068 and EGB04992 and EGB05553 and EGB12558 and EGB12379) or (EGB06067) or (EGB11845) or (EGB12557)

172. L-methionine aminopeptidase
   a peptide with an N-terminal L-methionine + H2O => L-methionine + a peptide  (cytosol)
   Genes: (EGB07554) or (EGB09539) or (EGB06881) or (EGB08188) or (EGB06516) or (EGB08587 and EGB08586 and EGB02960) or (EGB08586)

173. Aminotransferase
   L-tryptophan + 4-(methylsulfanyl)-2-oxobutanoate <=> (indol-3-yl)pyruvate + L-methionine  (cytosol)
   Genes: (EGB10649 and EGB05041 and EGB03055) or (EGB12283)

174. L-methionine S-oxide reductase (H2O2)
   L-methionine + hydrogen peroxide => L-methionine S-oxide + H2O  (cytosol)

175. RXN0-6948
   L-methionine + acetyl-CoA => N-acetyl-L-methionine + CoA + H+  (cytosol)
   Genes: (EGB03779 and EGB09328) or (EGB07710) or (EGB07165) or (EGB05281) or (EGB05269)

176. RXN0-7187
   L-methionine + hydrogen peroxide => L-methionine-(S)-S-oxide + H2O  (cytosol)

177. L-methionine:thioredoxin-disulfide S-oxidoreductase
   L-methionine-(S)-S-oxide + a reduced thioredoxin => L-methionine + an oxidized thioredoxin + H2O  (cytosol)
   Genes: (EGB06585 and EGB12157 and EGB13103) or (EGB06951) or (EGB11909) or (EGB11775) or (EGB10697 and EGB09097 and EGB03985 and EGB10081) or (EGB12157) or (EGB09042)

178. RXN0-7188
   L-methionine + hydrogen peroxide => L-methionine-(R)-S-oxide + H2O  (cytosol)

179. RXN-9944
   2 a reduced ferredoxin [iron-sulfur] cluster + an oxidized thioredoxin + 2 H+ => 2 an oxidized ferredoxin [iron-sulfur] cluster + a reduced thioredoxin  (cytosol)
   Genes: EGB07825

180. 1.11.1.15-RXN
   a reduced thioredoxin + an organic hydroperoxide => an oxidized thioredoxin + H2O + an alcohol  (cytosol)
   Genes: (EGB10450) or (EGB12626 and EGB11668 and EGB11748) or (EGB10376) or (EGB12087) or (EGB03284) or (EGB12626 and EGB11668 and EGB11748 and EGB06940) or (EGB02172) or (EGB12495) or (EGB11162) or (EGB05629) or (EGB08727) or (EGB11378) or (EGB02539)

181. MsrB
   a protein-L-methionine-(R)-S-oxide + a reduced thioredoxin => a [protein]-L-methionine + an oxidized thioredoxin + H2O  (cytosol)
   Genes: (EGB11908) or (EGB03554 and EGB06558 and EGB12119) or (EGB13205) or (EGB10624) or (EGB10690) or (EGB12193) or (EGB12223 and EGB10690) or (EGB10070) or (EGB06350) or (EGB07636) or (EGB11389)

182. S-adenosyl-L-methionine:arsenite As-methyltransferase
   2 S-adenosyl-L-methionine + arsenic triglutathione + H2O + 2 a reduced thioredoxin => dimethylarsinous acid + 2 S-adenosyl-L-homocysteine + 3 glutathione + 2 an oxidized thioredoxin + 2 H+  (cytosol)
   Genes: (EGB04361 and EGB09767) or (EGB03779 and EGB09328)

183. protein-disulfide reductase (glutathione)
   2 glutathione + a protein with a disulfide bond => glutathione disulfide + a protein with reduced L-cysteine residues  (cytosol)
   Genes: (EGB05334) or (EGB06054) or (EGB10331)

184. RXN-15348
   S-sulfanylglutathione + glutathione <=> hydrogen sulfide + glutathione disulfide  (cytosol)

185. RXN-18002
   hydrogen sulfide + sulfite + an electron-transfer quinone + H+ <=> thiosulfate + an electron-transfer quinol  (cytosol)
   Genes: EGB07215

186. RXN-15816
   an electron-transfer quinol [cytosol] + 2 an oxidized c-type cytochrome [extracellular] => an electron-transfer quinone [cytosol] + 2 H+ [cytosol] + 2 a reduced c-type cytochrome [extracellular]
   Genes: (EGB10957) or (EGB11359) or (EGB12810) or (EGB02533)

187. DPNH diaphorase
   an electron-transfer quinone + NADH + H+ => an electron-transfer quinol + NAD+  (cytosol)
   Genes: EGB06729

188. NAD(P)H dehydrogenase (quinone)
   an electron-transfer quinone + NAD(P)H + H+ => an electron-transfer quinol + NAD(P)+  (cytosol)
   Genes: (EGB07004 and EGB01947) or (EGB01836 and EGB03295)

189. 3beta-hydroxy-4beta-methyl-5alpha-cholest-7-ene-4alpha-
   3β-hydroxy-4β-methyl-5α-cholest-7-ene-4α-carboxylate + NAD(P)+ => 4α-methyl-5α-cholest-7-en-3-one + CO2 + NAD(P)H  (cytosol)
   Genes: EGB12817

190. protein-disulfide reductase (NAD(P))
   a protein with a disulfide bond + NAD(P)H + H+ => a protein with reduced L-cysteine residues + NAD(P)+  (cytosol)
   Genes: (EGB07598 and EGB09463) or (EGB12089) or (EGB05826) or (EGB10211 and EGB09353 and EGB06967) or (EGB07488 and EGB07365) or (EGB12416) or (EGB06803) or (EGB11945) or (EGB11681) or (EGB08006) or (EGB12440) or (EGB04034) or (EGB06681) or (EGB04150) or (EGB09402)

191. L-aspartate:NAD+ oxidoreductase (deaminating)
   L-aspartate + H2O + NAD(P)+ => oxaloacetate + ammonium + NAD(P)H + H+  (cytosol)
   Genes: EGB09627

192. D-Glyceraldehyde-3-phosphate:NAD+ oxidoreductase(phosphorylating)
   D-glyceraldehyde 3-phosphate + phosphate + NAD(P)+ <=> 3-phospho-D-glyceroyl phosphate + NAD(P)H + H+  (cytosol)
   Genes: (EGB02531) or (EGB10910)

193. glucose 1-dehydrogenase [NAD(P)]
   D-glucopyranose + NAD(P)+ <=> D-glucono-1,5-lactone + NAD(P)H + H+  (cytosol)
   Genes: EGB03689 and EGB02567 and EGB13092

194. glucose dehydrogenase
   D-glucopyranose + an oxidized electron carrier <=> D-glucono-1,5-lactone + a reduced two electron carrier  (cytosol)
   Genes: EGB13092

195. (13,14)-all-trans-retinol saturase
   all-trans-retinol + a reduced two electron carrier => all-trans-13,14-dihydroretinol + an oxidized electron carrier  (cytosol)
   Genes: (EGB08828) or (EGB11594 and EGB08019)

196. 2-hydroxyglutarate dehydrogenase
   (S)-2-hydroxyglutarate + an oxidized electron carrier <=> 2-oxoglutarate + a reduced two electron carrier  (cytosol)
   Genes: EGB06495

197. phytanoyl-CoA, 2-oxoglutarate:oxygen oxidoreductase
   phytanoyl-CoA + 2-oxoglutarate + dioxygen => 2-hydroxyphytanoyl-CoA + succinate + CO2  (cytosol)
   Genes: (EGB12156) or (EGB09301) or (EGB03953) or (EGB02645)

198. 2-Hydroxy-3-oxoadipate glyoxylate-lyase (carboxylating)
   H+ + 2-oxoglutarate + glyoxylate => 2-hydroxy-3-oxoadipate + CO2  (cytosol)
   Genes: EGB09150

199. L-Tyrosine:2-oxoglutarate aminotransferase
   an aromatic amino acid + 2-oxoglutarate <=> an aromatic 2-oxo-acid + L-glutamate  (cytosol)
   Genes: EGB10649 and EGB05041 and EGB03055

200. L-glutamate:tRNAGlx ligase (AMP-forming)
   L-glutamate + a tRNAGlx + ATP => an L-glutamyl-[tRNAGlx] + diphosphate + AMP  (cytosol)
   Genes: (EGB05158 and EGB04732) or (EGB11974) or (EGB05158 and EGB11974 and EGB04732)

201. RXN-20406
   L-glutamate + L-alanine + ATP => γ-L-glutamyl-D-alanine + ADP + phosphate + H+  (cytosol)
   Genes: EGB13149 and EGB05512

202. RXN-20407
   glycine + γ-L-glutamyl-D-alanine + ATP => norophthalmate + ADP + phosphate + H+  (cytosol)
   Genes: (EGB12235) or (EGB10228)

203. glutamate formimidoyltransferase
   a (6S)-5-formyltetrahydrofolate + L-glutamate => N-formyl-L-glutamate + a tetrahydrofolate + H+  (cytosol)
   Genes: EGB07360

204. 10-formyltetrahydrofolate:NADP+ oxidoreductase
   an N10-formyltetrahydrofolate + H2O + NADP+ <=> a tetrahydrofolate + CO2 + NADPH + H+  (cytosol)
   Genes: EGB12002

205. tetrahydrofolylpolyglutamate synthase
   a (6S)-5-formyltetrahydrofolate + ATP + L-glutamate => a (6S)-5-formyltetrahydrofolate + ADP + phosphate  (cytosol)
   Genes: (EGB02173 and EGB08302) or (EGB02328) or (EGB12235) or (EGB06717)

206. (S)-3-Hydroxybutanoate:2-oxoglutarate oxidoreductase
   (S)-3-hydroxybutanoate + 2-oxoglutarate <=> (R)-2-hydroxyglutarate + acetoacetate  (cytosol)
   Genes: EGB03972

207. RXN-18432
   (R)-2-hydroxyglutarate + pyruvate <=> 2-oxoglutarate + (R)-lactate  (cytosol)
   Genes: EGB06495

208. collagen proline hydroxylase
   a [hypoxia inducible factor (HIF) α subunit]-L-proline + 2-oxoglutarate + dioxygen => a [hypoxia inducible factor (HIF) α subunit]-trans 4-hyroxy-L-proline + succinate + CO2  (cytosol)
   Genes: EGB02448

209. HIF hydroxylase
   a [hypoxia inducible factor (HIF) α subunit]-L-asparagine + 2-oxoglutarate + dioxygen => a [hypoxia inducible factor (HIF) α subunit]-(3S)-hydroxy-L-asparagine + succinate + CO2  (cytosol)
   Genes: (EGB09211) or (EGB07717) or (EGB03676) or (EGB05370) or (EGB07211)

210. oxidative DNA demethylase
   a methylated nucleobase within DNA + dioxygen + 2-oxoglutarate => a nucleobase within DNA + CO2 + formaldehyde + succinate  (cytosol)
   Genes: (EGB03674) or (EGB03277) or (EGB02840) or (EGB05529) or (EGB04949) or (EGB07950) or (EGB11562) or (EGB02497) or (EGB02615) or (EGB02435) or (EGB03984) or (EGB01980) or (EGB02884)

211. [histone-H3]-lysine-36 demethylase
   a [histone H3] N6,N6-dimethyl-L-lysine-36 + 2 2-oxoglutarate + 2 dioxygen => a [histone H3]-L-lysine-36 + 2 succinate + 2 formaldehyde + 2 CO2  (cytosol)
   Genes: (EGB06951) or (EGB06585 and EGB12157 and EGB13103) or (EGB09729) or (EGB11909) or (EGB11011) or (EGB07855) or (EGB04404) or (EGB09174) or (EGB09211) or (EGB08201) or (EGB12157) or (EGB13194 and EGB07333) or (EGB07936) or (EGB07211) or (EGB11775) or (EGB10697 and EGB09097 and EGB03985 and EGB10081) or (EGB02643) or (EGB10969) or (EGB07831) or (EGB05033) or (EGB05031) or (EGB11665) or (EGB03280) or (EGB05588)

212. RXN-20619
   3 S-adenosyl-L-methionine + a [histone H3]-L-lysine-36 => 3 S-adenosyl-L-homocysteine + a [histone H3] N6,N6,N6-trimethyl-L-lysine-36 + 3 H+  (cytosol)
   Genes: (EGB10259) or (EGB09819) or (EGB05665) or (EGB07490) or (EGB12905) or (EGB13058) or (EGB08697) or (EGB11917) or (EGB06812) or (EGB08639) or (EGB11664) or (EGB05259) or (EGB06814) or (EGB03405) or (EGB07819 and EGB07437 and EGB02883) or (EGB03934) or (EGB06463) or (EGB04863) or (EGB03704 and EGB04179) or (EGB01886) or (EGB09261 and EGB11742 and EGB11834) or (EGB11035) or (EGB09746) or (EGB03975) or (EGB08490) or (EGB03414) or (EGB12510) or (EGB11804) or (EGB06596) or (EGB12094) or (EGB08230) or (EGB09399) or (EGB10744) or (EGB07325) or (EGB11749) or (EGB06502) or (EGB06813) or (EGB04371) or (EGB13135)

213. RXN-14300
   2-oxoglutarate + 4-hydroxybutanoate => succinate semialdehyde + (R)-2-hydroxyglutarate  (cytosol)
   Genes: EGB03972

214. RXN-18433
   (R)-2-hydroxyglutarate + oxaloacetate <=> 2-oxoglutarate + (R)-malate  (cytosol)
   Genes: EGB06495

215. RXN-14538
   7-[(3S)-(3-amino-3-carboxypropyl)]-wyosine37 in tRNAPhe + 2-oxoglutarate + dioxygen => 7-(2-hydroxy-3-amino-3-carboxypropyl)-wyosine37 in tRNAPhe + succinate + CO2  (cytosol)
   Genes: EGB13056

216. RXN-14539
   S-adenosyl-L-methionine + 7-(2-hydroxy-3-amino-3-carboxypropyl)-wyosine37 in tRNAPhe => 7-[4-methoxy-(2-hydroxy-3-amino-3-carboxypropyl)]-wyosine37 in tRNAPhe + S-adenosyl-L-homocysteine  (cytosol)
   Genes: EGB13056

217. RXN-14540
   S-adenosyl-L-methionine + 7-[4-methoxy-(2-hydroxy-3-amino-3-carboxypropyl)]-wyosine37 in tRNAPhe + CO2 => 2-hydroxy-wybutosine37 in tRNAPhe + S-adenosyl-L-homocysteine + 2 H+  (cytosol)
   Genes: EGB13056

218. (S)-alpha-hydroxyglutarate dehydrogenase
   (S)-2-hydroxyglutarate + NAD+ <=> 2-oxoglutarate + NADH + H+  (cytosol)
   Genes: (EGB09493) or (EGB08735 and EGB06548 and EGB09294 and EGB02962 and EGB11679) or (EGB02962 and EGB08735 and EGB06548) or (EGB07106) or (EGB12843 and EGB07139) or (EGB11679)

219. oxidative DNA demethylase
   an N1-methyladenine in DNA + 2-oxoglutarate + dioxygen => an adenine in DNA + CO2 + formaldehyde + succinate  (cytosol)
   Genes: (EGB03674) or (EGB03277) or (EGB02840) or (EGB05529) or (EGB04949) or (EGB07950) or (EGB11562) or (EGB02497) or (EGB02615) or (EGB02435) or (EGB03984) or (EGB01980) or (EGB02884)

220. site-specific DNA-methyltransferase (adenine-specific)
   S-adenosyl-L-methionine + an adenine in DNA => S-adenosyl-L-homocysteine + an N6-methyladenine in DNA + H+  (cytosol)
   Genes: EGB08943

221. oxidative DNA demethylase
   an N3-methylcytosine in DNA + 2-oxoglutarate + dioxygen => a cytosine in DNA + CO2 + formaldehyde + succinate + H+  (cytosol)
   Genes: (EGB03674) or (EGB03277) or (EGB02840) or (EGB05529) or (EGB04949) or (EGB07950) or (EGB11562) or (EGB02497) or (EGB02615) or (EGB02435) or (EGB03984) or (EGB01980) or (EGB02884)

222. DNA (cytosine-5-)-methyltransferase
   S-adenosyl-L-methionine + a cytosine in DNA => a 5-methylcytosine in DNA + S-adenosyl-L-homocysteine + H+  (cytosol)
   Genes: EGB09949

223. single-stranded DNA(cytosine) aminohydrolase
   a cytosine in DNA + H2O => a uracil in DNA + ammonia  (cytosol)

224. UDG (ambiguous)
   a uracil in DNA + H2O => a DNA containing an apurinic/apyrimidinic site + uracil  (cytosol)
   Genes: (EGB02570 and EGB08193 and EGB01883 and EGB07114) or (EGB07404)

225. oxidative DNA demethylase
   1-methyl-dAMP + 2-oxoglutarate + dioxygen => dAMP + formaldehyde + succinate + CO2  (cytosol)
   Genes: (EGB03674) or (EGB03277) or (EGB02840) or (EGB05529) or (EGB04949) or (EGB07950) or (EGB11562) or (EGB02497) or (EGB02615) or (EGB02435) or (EGB03984) or (EGB01980) or (EGB02884)

226. RXN-21233
   an N1-methyladenine in RNA + 2-oxoglutarate + dioxygen => an adenine in RNA + CO2 + formaldehyde + succinate  (cytosol)
   Genes: EGB03277

227. RXN-21235
   an N3-methylcytosine in RNA + 2-oxoglutarate + dioxygen => a cytosine in RNA + CO2 + formaldehyde + succinate + H+  (cytosol)
   Genes: EGB03277

228. RXN-21858
   L-kynurenine + 2-oxoglutarate => kynurenate + L-glutamate + H2O + H+  (cytosol)
   Genes: (EGB12056) or (EGB05402) or (EGB03102) or (EGB10649 and EGB05041 and EGB03055) or (EGB04377) or (EGB07567)

229. RXN-21859
   3-hydroxy-L-kynurenine + 2-oxoglutarate => xanthurenate + L-glutamate + H2O  (cytosol)
   Genes: (EGB12056) or (EGB05402) or (EGB03102) or (EGB10649 and EGB05041 and EGB03055) or (EGB04377) or (EGB07567)

230. RXN0-7090
   a [50S ribosomal subunit protein L16]-L-arginine81 + 2-oxoglutarate + dioxygen => a [50S ribosomal subunit protein L16]-(3R)-3-hydroxy-L-arginine81 + succinate + CO2  (cytosol)
   Genes: EGB04791

231. oxidative DNA demethylase
   1-methyl-dATP + 2-oxoglutarate + dioxygen => dATP + formaldehyde + succinate + CO2  (cytosol)
   Genes: (EGB03674) or (EGB03277) or (EGB02840) or (EGB05529) or (EGB04949) or (EGB07950) or (EGB11562) or (EGB02497) or (EGB02615) or (EGB02435) or (EGB03984) or (EGB01980) or (EGB02884)

232. RXN-14290
   dATP + 2 hydroxyl radical => 2-hydroxy-dATP + H2O  (cytosol)

233. oxidative DNA demethylase
   N1-methyladenine + dioxygen + 2-oxoglutarate => adenine + CO2 + formaldehyde + succinate  (cytosol)
   Genes: (EGB03674) or (EGB03277) or (EGB02840) or (EGB05529) or (EGB04949) or (EGB07950) or (EGB11562) or (EGB02497) or (EGB02615) or (EGB02435) or (EGB03984) or (EGB01980) or (EGB02884)

234. RXN-15139
   adenine + 2 hydroxyl radical => isoguanine + H2O  (cytosol)

235. oxidative DNA demethylase
   an N1-ethyladenine in DNA + 2-oxoglutarate + dioxygen => an adenine in DNA + acetaldehyde + succinate + CO2  (cytosol)
   Genes: (EGB03674) or (EGB03277) or (EGB02840) or (EGB05529) or (EGB04949) or (EGB07950) or (EGB11562) or (EGB02497) or (EGB02615) or (EGB02435) or (EGB03984) or (EGB01980) or (EGB02884)

236. Ethanolamine-phosphate phospho-lyase (deaminating)
   H2O + O-phosphoethanolamine <=> ammonium + phosphate + acetaldehyde  (cytosol)
   Genes: EGB11253

237. L-Allothreonine acetaldehyde-lyase
   L-allo-threonine <=> glycine + acetaldehyde  (cytosol)
   Genes: (EGB05802) or (EGB12612)

238. late4-aminobutyrate--glyoxy transaminase
   4-aminobutanoate + glyoxylate <=> succinate semialdehyde + glycine  (cytosol)
   Genes: EGB12474

239. S-adenosyl-L-methionine:glycine N-methyltransferase [N,N-dimethylglycine-forming]
   2 S-adenosyl-L-methionine + glycine => 2 S-adenosyl-L-homocysteine + N,N-dimethylglycine + 2 H+  (cytosol)
   Genes: EGB10757

240. S-adenosyl-L-methionine:glycine N-methyltransferase [betaine-forming]
   3 S-adenosyl-L-methionine + glycine => 3 S-adenosyl-L-homocysteine + glycine betaine + 3 H+  (cytosol)
   Genes: EGB10757

241. 4-hydroxy-L-threonine aldolase
   4-hydroxy-L-threonine <=> glycine + glycolaldehyde  (cytosol)
   Genes: (EGB05802) or (EGB12612)

242. Thymine,2-oxoglutarate:oxygen oxidoreductase (7-hydroxylating)
   thymine + 2-oxoglutarate + dioxygen => 5-hydroxymethyluracil + succinate + CO2  (cytosol)
   Genes: EGB12184 and EGB05332

243. (R)-2-hydroxy-acid:(acceptor) 2-oxidoreductase
   (R)-lactate + an oxidized electron carrier => pyruvate + a reduced two electron carrier  (cytosol)
   Genes: EGB06175

244. CBOR
   an oxidized electron carrier + β-D-cellobiose <=> a reduced two electron carrier + cellobiono-1,5-lactone  (cytosol)
   Genes: (EGB07029) or (EGB03884) or (EGB03908) or (EGB10506) or (EGB11994) or (EGB13120) or (EGB08217) or (EGB02049) or (EGB04890) or (EGB09947) or (EGB12336) or (EGB07326) or (EGB03834)

245. NADPH dehydrogenase
   NADPH + an oxidized electron carrier + H+ <=> NADP+ + a reduced two electron carrier  (cytosol)
   Genes: (EGB02436) or (EGB08678)

246. glutaryl-CoA dehydrogenase (non-decarboxylating)
   an oxidized electron carrier + glutaryl-CoA <=> (E)-glutaconyl-CoA + a reduced two electron carrier  (cytosol)
   Genes: EGB06184

247. RXN-14428
   S-(hercyn-2-yl)-L-cysteine S-oxide + a reduced two electron carrier => ergothioneine + pyruvate + ammonium + an oxidized electron carrier  (cytosol)
   Genes: EGB07525

248. 15-cis-phytoene:acceptor oxidoreductase (neurosporene-forming)
   15-cis-phytoene + 3 an oxidized electron carrier => all-trans neurosporene + 3 a reduced two electron carrier  (cytosol)
   Genes: EGB07295

249. RXN-14531
   2 S-adenosyl-L-methionine + an N6-L-threonylcarbamoyladenine37 in tRNA + a sulfurated + a reduced two electron carrier => 5'-deoxyadenosine + a 2-methylsulfanyl-N6-L-threonylcarbamoyladenine37 in tRNA + S-adenosyl-L-homocysteine + an unsulfurated + L-methionine + an oxidized electron carrier + 2 H+  (cytosol)
   Genes: EGB02733 and EGB11291

250. 15-cis-phytoene:acceptor oxidoreductase (zeta-carotene-forming)
   15-cis-phytoene + 2 an oxidized electron carrier => all-trans-ζ-carotene + 2 a reduced two electron carrier  (cytosol)
   Genes: EGB07295

251. 2-step phytoene desaturase (ambiguous)
   all-trans-ζ-carotene + 2 an oxidized electron carrier => all-trans-lycopene + 2 a reduced two electron carrier  (cytosol)
   Genes: EGB07295

252. RXN-18085
   amylopectin + dioxygen + a reduced two electron carrier => [(1→4)-β-D-glucosyl]n-1-(1→4)-D-glucono-1,5-lactone + amylopectin + an oxidized electron carrier + H2O  (cytosol)
   Genes: EGB06007

253. 15-cis-phytoene:acceptor oxidoreductase (3,4-didehydrolycopene-forming)
   15-cis-phytoene + 5 an oxidized electron carrier => all-trans-3,4-didehydrolycopene + 5 a reduced two electron carrier  (cytosol)
   Genes: EGB07295

254. RXN-20037
   L-cysteine + a carboxy-adenylated-[ThiS sulfur-carrier protein] + a reduced two electron carrier => L-alanine + a thiocarboxylated-[ThiS sulfur-carrier protein] + AMP + an oxidized electron carrier + 2 H+  (cytosol)
   Genes: (EGB11966) or (EGB13199) or (EGB07542) or (EGB03195) or (EGB09750) or (EGB11806)

255. 15-cis-phytoene:acceptor oxidoreductase (lycopene-forming)
   15-cis-phytoene + 4 an oxidized electron carrier => all-trans-lycopene + 4 a reduced two electron carrier  (cytosol)
   Genes: EGB07295

256. Mo-molybdopterin cofactor sulfurase
   MoO2-molybdopterin cofactor + L-cysteine + a reduced two electron carrier => Mo(O)(S)-molybdopterin cofactor + L-alanine + H2O + an oxidized electron carrier  (cytosol)
   Genes: (EGB04832) or (EGB04187 and EGB04216)

257. RXN-18993
   4,4'-diapolycopene-4-al + H2O + an oxidized electron carrier => 4,4'-diapolycopene-4-oate + a reduced two electron carrier + H+  (cytosol)
   Genes: EGB04873 and EGB02907

258. catalase-peroxidase
   a reduced two electron carrier + hydrogen peroxide => an oxidized electron carrier + 2 H2O  (cytosol)
   Genes: EGB09257

259. selenate reductase
   selenate + a reduced two electron carrier => selenite + H2O + an oxidized electron carrier  (cytosol)
   Genes: EGB07743

260. RXN0-5063
   2 S-adenosyl-L-methionine + N6-(3-methylbut-2-en-1-yl)-adenosine37 in tRNA + a sulfurated + a reduced two electron carrier => 2-(methylsulfanyl)-N6-prenyladenosine37 in tRNA + S-adenosyl-L-homocysteine + an unsulfurated + 5'-deoxyadenosine + L-methionine + an oxidized electron carrier + 2 H+  (cytosol)
   Genes: EGB04364

261. alanine-oxo-acid transaminase
   L-alanine + a 2-oxo carboxylate <=> pyruvate + an L-amino acid  (cytosol)
   Genes: EGB07486 and EGB03935

262. L-4-hydroxy-2-oxoglutarate aldolase
   (4S)-4-hydroxy-2-oxoglutarate <=> glyoxylate + pyruvate  (cytosol)
   Genes: EGB04576

263. glycine dehydrogenase
   glyoxylate + ammonium + NADH + H+ => glycine + H2O + NAD+  (cytosol)
   Genes: EGB05646

264. Glycolate:NADP+ oxidoreductase
   glyoxylate + NADPH + H+ => glycolate + NADP+  (cytosol)
   Genes: (EGB09017) or (EGB06175) or (EGB10916) or (EGB10726)

265. RXN0-7229
   an electron-transfer quinone + glycolate => an electron-transfer quinol + glyoxylate  (cytosol)
   Genes: EGB10897

266. kynurenine-glyoxylate transaminase
   L-kynurenine + glyoxylate => kynurenate + glycine + H2O + H+  (cytosol)
   Genes: (EGB05402) or (EGB12056) or (EGB07567)

267. kynurenine-glyoxylate transaminase
   3-hydroxy-L-kynurenine + glyoxylate => xanthurenate + glycine + H2O  (cytosol)
   Genes: (EGB12056) or (EGB05402) or (EGB07567)

268. RXN-18077
   [(1→4)-β-D-glucosyl]n-1-(1→4)-D-glucono-1,5-lactone + H2O => [(1→4)-β-D-glucosyl]n-1-(1→4)-D-gluconate + H+  (cytosol)

269. RXN-19141
   all-trans neurosporene + an electron-transfer quinone => all-trans-lycopene + an electron-transfer quinol  (cytosol)
   Genes: (EGB11331) or (EGB08834) or (EGB06708)

270. rxn11625
   all-trans neurosporene => β-zeacarotene  (cytosol)
   Genes: EGB09881

271. RXN-19142
   β-zeacarotene + an electron-transfer quinone => γ-carotene + an electron-transfer quinol  (cytosol)
   Genes: (EGB08834) or (EGB11331) or (EGB06708)

272. rxn07646
   β-zeacarotene => 7,8-dihydro-β-carotene  (cytosol)
   Genes: EGB09881

273. rxn04769
   all-trans neurosporene => α-zeacarotene  (cytosol)
   Genes: EGB09881

274. RXN-22604
   (R)-lactate + H+ <=> (R)-lactic acid  (cytosol)

275. LacR
   (R)-lactic acid <=> (S)-lactic acid  (cytosol)

276. NADH:nitrate oxidoreductase
   nitrate + NAD(P)H + H+ => nitrite + H2O + NAD(P)+  (cytosol)
   Genes: (EGB09305 and EGB02790) or (EGB10869 and EGB12545)

277. RXN-14819
   D-glucopyranose 6-phosphate + NAD(P)+ => 6-phospho D-glucono-1,5-lactone + NAD(P)H + H+  (cytosol)
   Genes: (EGB12640) or (EGB03689 and EGB02567 and EGB13092) or (EGB11231)

278. nitric oxide dioxygenase
   2 nitric oxide + 2 dioxygen + NAD(P)H => 2 nitrate + NAD(P)+ + H+  (cytosol)
   Genes: EGB04497

279. RXN0-5455
   3-hydroxypropanal + NAD(P)+ + H2O => 3-hydroxypropanoate + NAD(P)H + 2 H+  (cytosol)
   Genes: EGB03958

280. NAD(P)H oxidase H2O2-forming
   NAD(P)H + H+ + dioxygen => NAD(P)+ + hydrogen peroxide  (cytosol)
   Genes: (EGB10869 and EGB12545) or (EGB09717) or (EGB06634) or (EGB08810 and EGB02489) or (EGB07743)

281. 2-alkenal reductase [NAD(P)+]
   an alk-2-enal + NAD(P)H + H+ => a 1-alkanal + NAD(P)+  (cytosol)
   Genes: (EGB11697 and EGB11696 and EGB02549) or (EGB10051) or (EGB08398)

282. RXN-14535
   a 1-alkanal + NADP+ <=> an alk-2-enal + NADPH + H+  (cytosol)
   Genes: EGB08398

283. reduced-riboflavin:NADP+ oxidoreductase
   riboflavin + NAD(P)H + 2 H+ => reduced riboflavin + NAD(P)+  (cytosol)
   Genes: (predicted_H_akashiwo_Contig3_72_2_vs_GL833125) or (predicted_H_akashiwo_Contig3_71_1_vs_GL833125)

284. Dus1p
   NAD(P)H + H+ + a uracil16 in tRNA => a 5,6-dihydrouracil16 in tRNA + NAD(P)+  (cytosol)
   Genes: (EGB08137) or (EGB10692) or (EGB08174) or (EGB07408) or (EGB12172) or (EGB06251) or (EGB13185) or (EGB08668)

285. Dus1p
   a uracil17 in tRNA + NAD(P)H + H+ => a 5,6-dihydrouracil17 in tRNA + NAD(P)+  (cytosol)
   Genes: (EGB10692) or (EGB08137) or (EGB08174) or (EGB07408) or (EGB12172) or (EGB06251) or (EGB08668) or (EGB13185)

286. Dus2p
   a uracil20 in tRNA + NAD(P)H + H+ => a 5,6-dihydrouracil20 in tRNA + NAD(P)+  (cytosol)
   Genes: (EGB08174) or (EGB10692) or (EGB12808)

287. Dus3p
   a uracil47 in tRNA + NAD(P)H + H+ => a 5,6-dihydrouracil47 in tRNA + NAD(P)+  (cytosol)
   Genes: (EGB11014 and EGB07293) or (EGB08007) or (EGB05821)

288. Squalene synthase
   2 (2E,6E)-farnesyl diphosphate + NAD(P)H + H+ => squalene + 2 diphosphate + NAD(P)+  (cytosol)
   Genes: (EGB07701) or (EGB07700) or (EGB05823)

289. RXN-18345
   biliverdin-IX β + NAD(P)H + H+ => bilirubin-IX β + NAD(P)+  (cytosol)
   Genes: (predicted_H_akashiwo_Contig3_72_2_vs_GL833125) or (predicted_H_akashiwo_Contig3_71_1_vs_GL833125) or (predicted_FisN_3Hh551_vs_GL833125) or (predicted_FisN_3Lh551_vs_GL833125)

290. aryl-alcohol dehydrogenase (NADP+)
   glyoxal + NAD(P)H + H+ => glycolaldehyde + NAD(P)+  (cytosol)
   Genes: (EGB11924) or (EGB07954) or (EGB09543)

291. RXN66-546
   (3R,5S)-3-hydroxy-1-pyrroline-5-carboxylate + 2 H+ + NAD(P)H => trans-4-hydroxy-L-proline + NAD(P)+  (cytosol)
   Genes: (EGB07992) or (EGB02330) or (EGB13189)

292. (S,S)-tartrate hydro-lyase
   D-tartrate <=> H2O + oxaloacetate  (cytosol)
   Genes: EGB10343

293. citrate synthase
   glycolyl-CoA + H2O + oxaloacetate => 1,2-dihydroxypropane-1,2,3-tricarboxylate + CoA + H+  (cytosol)
   Genes: (EGB10485) or (EGB07296)

294. DISULFOXRED-RXN
   a [disulfide-bond carrier protein] carrying a disulfide bond + a protein with reduced L-cysteine residues => a [disulfide-bond carrier protein] with reduced L-cysteine residues + a protein with a disulfide bond  (cytosol)
   Genes: (EGB11681) or (EGB05457) or (EGB05826) or (EGB11945) or (EGB08764) or (EGB03914) or (EGB05360) or (EGB05970) or (EGB12728) or (EGB02898 and EGB11536 and EGB08181 and EGB11535) or (EGB06998) or (EGB12416) or (EGB10211 and EGB09353 and EGB06967) or (EGB06389) or (EGB06681) or (EGB04858 and EGB06586) or (EGB11084) or (EGB05084 and EGB02503) or (EGB08337 and EGB03535 and EGB06576 and EGB12663) or (EGB10780) or (EGB07488 and EGB07365)

295. 9,9'-dicis-zeta-carotene desaturase
   9,9'-di-cis-ζ-carotene + 2 an electron-transfer quinone => prolycopene + 2 an electron-transfer quinol  (cytosol)
   Genes: (EGB08834) or (EGB11331) or (EGB06708)

296. RXN0-7230
   an electron-transfer quinone + choline => an electron-transfer quinol + betaine aldehyde  (cytosol)
   Genes: (EGB11927 and EGB09813 and EGB08499) or (EGB09738) or (EGB03499 and EGB03500) or (EGB10281) or (EGB10292)

297. RXN-22286
   hydrosulfide + H+ <=> hydrogen sulfide  (cytosol)

298. RXN-18092
   glutathione + glycyl-glycine => γ-L-glutamyl-glycylglycine + L-cysteinylglycine  (cytosol)
   Genes: EGB08465

299. RXN-18402
   2-(glutathion-S-yl)-hydroquinone + glutathione => hydroquinone + glutathione disulfide  (cytosol)
   Genes: (EGB07467) or (EGB11973) or (EGB06795)

300. RXN-19611
   glutathione + 2,2-dichloroacetate => S-(2-chlorocarboxymethyl)-glutathione + chloride + H+  (cytosol)
   Genes: (EGB02867) or (EGB02898 and EGB11536 and EGB08181 and EGB11535) or (EGB09699) or (EGB04257 and EGB04522) or (EGB11973) or (EGB04625) or (EGB13035) or (EGB01789) or (EGB04448) or (EGB12293) or (EGB03934) or (EGB12689 and EGB02569 and EGB06953) or (EGB04828) or (EGB09749) or (EGB10411) or (EGB05412) or (EGB10473) or (EGB08395) or (EGB02867 and EGB12689 and EGB02569 and EGB06953) or (EGB05084 and EGB02503) or (EGB12219) or (EGB02203) or (EGB11439) or (EGB08041 and EGB12975 and EGB11849 and EGB07112) or (EGB07811 and EGB12533) or (EGB03684 and EGB05514) or (EGB02582) or (EGB08286) or (EGB13094) or (EGB02103) or (EGB09395) or (EGB09335) or (EGB11214) or (EGB06021) or (EGB11132) or (EGB12761) or (EGB13206) or (EGB10361) or (EGB08714) or (EGB12625)

301. chloride transmembrane transporter
   chloride [cytosol] + H2O [cytosol] + ATP [cytosol] => chloride [extracellular] + phosphate [cytosol] + H+ [cytosol] + ADP [cytosol]
   Genes: (EGB11715) or (EGB07220) or (EGB05002) or (EGB05326) or (EGB04625) or (EGB11549) or (EGB04526) or (EGB06983) or (EGB06033) or (EGB13211) or (EGB06943) or (EGB06162) or (EGB01712 and EGB11738 and EGB04813 and EGB03561 and EGB02940 and EGB06421 and EGB06270) or (EGB05874) or (EGB08869) or (EGB04015) or (EGB02107) or (EGB03391) or (EGB04606) or (EGB10658) or (EGB01744) or (EGB09277) or (EGB12792) or (EGB12565)

302. intracellularly ATP-gated chloride channel
   chloride [cytosol] + ATP [cytosol] + H2O [cytosol] <=> chloride [extracellular] + ADP [cytosol] + phosphate [cytosol] + H+ [cytosol]
   Genes: (EGB06033) or (EGB04015)

303. RXN-19612
   S-(2-chlorocarboxymethyl)-glutathione + H2O => chloride + glyoxylate + glutathione + H+  (cytosol)

304. protein-disulfide reductase (glutathione)
   2 glutathione + S-sulfo-L-cysteine => glutathione disulfide + L-cysteine + sulfite + H+  (cytosol)
   Genes: (EGB05334) or (EGB06054) or (EGB10331)

305. RXN-8315
   H+ + sulfite <=> hydrogensulfite  (cytosol)

306. RXN-20693
   2 glutathione + an organic hydroperoxide => glutathione disulfide + H2O + an alcohol  (cytosol)
   Genes: (EGB03284) or (EGB12087) or (EGB10450) or (EGB12626 and EGB11668 and EGB11748 and EGB06940) or (EGB12495) or (EGB11162) or (EGB12626 and EGB11668 and EGB11748) or (EGB05629) or (EGB08727) or (EGB11378) or (EGB02539)